Riboflavin biosynthesis in Gilliamella apis

Class: Cofactor biosynthesis. Proteins placed by automatic annotation (unreviewed entries).

Sub-pathway: 2-hydroxy-3-oxobutyl phosphate from D-ribulose 5-phosphate
Step 1 of 1: 3,4-dihydroxy-2-butanone-4-phosphate synthase (EC 4.1.99.12). Genes: ribB (DKK78_05070, A0A2V4EB66)
  D-ribulose 5-phosphate = (2S)-2-hydroxy-3-oxobutyl phosphate + formate + H(+) [RHEA:18457]

Sub-pathway: 5-amino-6-(D-ribitylamino)uracil from GTP
Step 1 of 4: GTP cyclohydrolase II (EC 3.5.4.25). Genes: ribA (DKK78_08800, A0A2V4DYH8)
  GTP + 4 H2O = 2,5-diamino-6-hydroxy-4-(5-phosphoribosylamino)-pyrimidine + formate + 2 phosphate + 3 H(+) [RHEA:23704]
Step 2 of 4: diaminohydroxyphosphoribosylaminopyrimidine deaminase (EC 3.5.4.26); 5-amino-6-(5-phosphoribosylamino)uracil reductase (EC 1.1.1.193). Genes: DKK78_02220 (A0A2V4DMI2)
  2,5-diamino-6-hydroxy-4-(5-phosphoribosylamino)-pyrimidine + H2O + H(+) = 5-amino-6-(5-phospho-D-ribosylamino)uracil + NH4(+) [RHEA:21868]
  5-amino-6-(5-phospho-D-ribitylamino)uracil + NADP(+) = 5-amino-6-(5-phospho-D-ribosylamino)uracil + NADPH + H(+) [RHEA:17845]

Sub-pathway: riboflavin from 2-hydroxy-3-oxobutyl phosphate and 5-amino-6-(D-ribitylamino)uracil
Step 1 of 2: 6,7-dimethyl-8-ribityllumazine synthase (EC 2.5.1.78). Genes: ribH (DKK78_09480, A0A2V4DLH4)
  (2S)-2-hydroxy-3-oxobutyl phosphate + 5-amino-6-(D-ribitylamino)uracil = 6,7-dimethyl-8-(1-D-ribityl)lumazine + phosphate + 2 H2O + H(+) [RHEA:26152]
